Glutathione metabolism in Streptomyces turgidiscabies Car8

Class: Sulfur metabolism. Proteins placed by automatic annotation (unreviewed entries).

Member: glutathione gamma-glutamate hydrolase (EC 3.4.19.13); gamma-glutamyltransferase (EC 2.3.2.2). Genes: ggt (STRTUCAR8_08776, L7F837)
  an S-substituted glutathione + H2O = an S-substituted L-cysteinylglycine + L-glutamate [RHEA:59468]
  glutathione + H2O = L-cysteinylglycine + L-glutamate [RHEA:28807]
  an N-terminal (5-L-glutamyl)-[peptide] + an alpha-amino acid = 5-L-glutamyl amino acid + an N-terminal L-alpha-aminoacyl-[peptide] [RHEA:23904]
